# Phosphatidylinositol signaling system - Phytophthora sojae
KEGG pathway psoj04070
Organism: Phytophthora sojae (Eukaryotes > Protists > Stramenopiles > Oomycetes)
Projected from a reference pathway through KEGG orthologs, so not all of it need apply to this organism.
Class: Environmental Information Processing > Signal transduction

[Reactions]
* 1D-myo-Inositol 3-phosphate => myo-Inositol. 1D-myo-Inositol 3-phosphate + H2O <=> myo-Inositol + Orthophosphate (R01187, EC 3.1.3.25). Catalysed by myo-inositol-1(or 4)-monophosphatase: PHYSODRAFT_547143.
* myo-Inositol + CDP-diacylglycerol => 1-Phosphatidyl-D-myo-inositol. CDP-diacylglycerol + myo-Inositol <=> CMP + 1-Phosphatidyl-D-myo-inositol (R01802, EC 2.7.8.11). Catalysed by CDP-diacylglycerol--inositol 3-phosphatidyltransferase: PHYSODRAFT_293212.
* Inositol 1-phosphate => myo-Inositol. Inositol 1-phosphate + H2O <=> myo-Inositol + Orthophosphate (R01185, EC 3.1.3.25). Catalysed by myo-inositol-1(or 4)-monophosphatase: PHYSODRAFT_547143.
* 1,2-Diacyl-sn-glycerol => Phosphatidate. ATP + 1,2-Diacyl-sn-glycerol <=> ADP + Phosphatidate (R02240, EC 2.7.1.107). Catalysed by diacylglycerol kinase (ATP): PHYSODRAFT_285991.
* Phosphatidate => CDP-diacylglycerol. CTP + Phosphatidate <=> Diphosphate + CDP-diacylglycerol (R01799, EC 2.7.7.41). Catalysed by phosphatidate cytidylyltransferase: PHYSODRAFT_488468, PHYSODRAFT_557610.
* 1-Phosphatidyl-D-myo-inositol => 1-Phosphatidyl-1D-myo-inositol 4-phosphate. ATP + 1-Phosphatidyl-D-myo-inositol <=> ADP + 1-Phosphatidyl-1D-myo-inositol 4-phosphate (R03361, EC 2.7.1.67). Catalysed by phosphatidylinositol 4-kinase B: PHYSODRAFT_309196, PHYSODRAFT_311149, PHYSODRAFT_314984, PHYSODRAFT_346601, PHYSODRAFT_350840, PHYSODRAFT_482293, PHYSODRAFT_533378, PHYSODRAFT_566218.
* 1-Phosphatidyl-1D-myo-inositol 4-phosphate => 1-Phosphatidyl-D-myo-inositol 4,5-bisphosphate. ATP + 1-Phosphatidyl-1D-myo-inositol 4-phosphate <=> ADP + 1-Phosphatidyl-D-myo-inositol 4,5-bisphosphate (R03469, EC 2.7.1.68). Catalysed by 1-phosphatidylinositol-4-phosphate 5-kinase: PHYSODRAFT_254487, PHYSODRAFT_284648, PHYSODRAFT_284770, PHYSODRAFT_284790, PHYSODRAFT_285410, PHYSODRAFT_295598, PHYSODRAFT_307766, PHYSODRAFT_320671, PHYSODRAFT_334032, PHYSODRAFT_356115, PHYSODRAFT_486197, PHYSODRAFT_532285, PHYSODRAFT_541628.
* myo-Inositol 4-phosphate => myo-Inositol. myo-Inositol 4-phosphate + H2O <=> myo-Inositol + Orthophosphate (R01186, EC 3.1.3.25). Catalysed by myo-inositol-1(or 4)-monophosphatase: PHYSODRAFT_547143.
* 1D-myo-Inositol 1,3,4-trisphosphate => 1D-myo-Inositol 1,3,4,6-tetrakisphosphate. ATP + 1D-myo-Inositol 1,3,4-trisphosphate <=> ADP + 1D-myo-Inositol 1,3,4,6-tetrakisphosphate (R03429, EC 2.7.1.159). Catalysed by inositol-1,3,4-trisphosphate 5/6-kinase / inositol-tetrakisphosphate 1-kinase: PHYSODRAFT_486429.
* 1D-myo-Inositol 1,3,4,6-tetrakisphosphate => 1D-myo-Inositol 1,3,4,5,6-pentakisphosphate. ATP + 1D-myo-Inositol 1,3,4,6-tetrakisphosphate <=> ADP + 1D-myo-Inositol 1,3,4,5,6-pentakisphosphate (R03478, EC 2.7.1.140). Catalysed by inositol-polyphosphate multikinase: PHYSODRAFT_362533.
* 1D-myo-Inositol 1,3,4,5,6-pentakisphosphate => Phytic acid. Phytic acid + ADP <=> 1D-myo-Inositol 1,3,4,5,6-pentakisphosphate + ATP (R05202, EC 2.7.1.158). Catalysed by inositol-pentakisphosphate 2-kinase: PHYSODRAFT_557072.
* Phytic acid => 1-Diphosinositol pentakisphosphate. ATP + Phytic acid <=> ADP + 1-Diphosinositol pentakisphosphate (R05799, EC 2.7.4.24). Catalysed by inositol-hexakisphosphate/diphosphoinositol-pentakisphosphate 1-kinase: PHYSODRAFT_309294, PHYSODRAFT_515553.
* 5-PP-InsP5 => 1D-myo-Inositol 1,5-bis(diphosphate) 2,3,4,6-tetrakisphosphate. ATP + 5-PP-InsP5 <=> ADP + 1D-myo-Inositol 1,5-bis(diphosphate) 2,3,4,6-tetrakisphosphate (R08964, EC 2.7.4.24). Catalysed by inositol-hexakisphosphate/diphosphoinositol-pentakisphosphate 1-kinase: PHYSODRAFT_309294, PHYSODRAFT_515553.
* 1D-myo-Inositol 1,3,4,5-tetrakisphosphate => 1D-myo-Inositol 1,3,4,5,6-pentakisphosphate. ATP + 1D-myo-Inositol 1,3,4,5-tetrakisphosphate <=> ADP + 1D-myo-Inositol 1,3,4,5,6-pentakisphosphate (R10953, EC 2.7.1.151). Catalysed by inositol-polyphosphate multikinase: PHYSODRAFT_362533.
* D-myo-Inositol 1,4,5-trisphosphate => 1D-myo-Inositol 1,4,5,6-tetrakisphosphate. ATP + D-myo-Inositol 1,4,5-trisphosphate <=> ADP + 1D-myo-Inositol 1,4,5,6-tetrakisphosphate (R05800, EC 2.7.1.151). Catalysed by inositol-polyphosphate multikinase: PHYSODRAFT_362533.
* 1D-myo-Inositol 1,4,5,6-tetrakisphosphate => 1D-myo-Inositol 1,3,4,5,6-pentakisphosphate. ATP + 1D-myo-Inositol 1,4,5,6-tetrakisphosphate <=> ADP + 1D-myo-Inositol 1,3,4,5,6-pentakisphosphate (R05801, EC 2.7.1.151). Catalysed by inositol-polyphosphate multikinase: PHYSODRAFT_362533.
* 1-Phosphatidyl-D-myo-inositol 4,5-bisphosphate => 1-Phosphatidyl-1D-myo-inositol 4-phosphate. 1-Phosphatidyl-D-myo-inositol 4,5-bisphosphate + H2O <=> 1-Phosphatidyl-1D-myo-inositol 4-phosphate + Orthophosphate (R04404, EC 3.1.3.36). Catalysed by inositol polyphosphate 5-phosphatase INPP5B/F: PHYSODRAFT_563526; inositol polyphosphate 5-phosphatase INPP5E: PHYSODRAFT_501116.
* 1-Phosphatidyl-1D-myo-inositol 3-phosphate => 1-Phosphatidyl-D-myo-inositol. 1-Phosphatidyl-1D-myo-inositol 3-phosphate + H2O <=> 1-Phosphatidyl-D-myo-inositol + Orthophosphate (R03363, EC 3.1.3.67). Catalysed by phosphatidylinositol-3,4,5-trisphosphate 3-phosphatase and dual-specificity protein phosphatase PTEN: PHYSODRAFT_294767, PHYSODRAFT_319997.
* 1-Phosphatidyl-D-myo-inositol => 1-Phosphatidyl-1D-myo-inositol 3-phosphate. ATP + 1-Phosphatidyl-D-myo-inositol <=> ADP + 1-Phosphatidyl-1D-myo-inositol 3-phosphate (R03362, EC 2.7.1.137). Catalysed by phosphatidylinositol 3-kinase: PHYSODRAFT_327171.
* 1-Phosphatidyl-1D-myo-inositol 3-phosphate => 1-Phosphatidyl-1D-myo-inositol 3,5-bisphosphate. ATP + 1-Phosphatidyl-1D-myo-inositol 3-phosphate <=> ADP + 1-Phosphatidyl-1D-myo-inositol 3,5-bisphosphate (R05802, EC 2.7.1.150). Catalysed by 1-phosphatidylinositol-3-phosphate 5-kinase: PHYSODRAFT_295941, PHYSODRAFT_354082, PHYSODRAFT_507116.
* 1-Phosphatidyl-1D-myo-inositol 3,5-bisphosphate => 1-Phosphatidyl-1D-myo-inositol 5-phosphate. 1-Phosphatidyl-1D-myo-inositol 3,5-bisphosphate + H2O <=> 1-Phosphatidyl-1D-myo-inositol 5-phosphate + Orthophosphate (R10928, EC 3.1.3.95). Catalysed by myotubularin-related protein 1/2: PHYSODRAFT_311351, PHYSODRAFT_471429, PHYSODRAFT_481864, PHYSODRAFT_535974, PHYSODRAFT_555387, PHYSODRAFT_558210.
* 1-Phosphatidyl-D-myo-inositol 4,5-bisphosphate => Phosphatidylinositol-3,4,5-trisphosphate. ATP + 1-Phosphatidyl-D-myo-inositol 4,5-bisphosphate <=> ADP + Phosphatidylinositol-3,4,5-trisphosphate (R04545, EC 2.7.1.153). Catalysed by phosphatidylinositol-4,5-bisphosphate 3-kinase catalytic subunit alpha/beta/delta: PHYSODRAFT_286362.
* Phosphatidylinositol-3,4,5-trisphosphate => 1-Phosphatidyl-D-myo-inositol 4,5-bisphosphate. Phosphatidylinositol-3,4,5-trisphosphate + H2O <=> 1-Phosphatidyl-D-myo-inositol 4,5-bisphosphate + Orthophosphate (R04513, EC 3.1.3.67). Catalysed by phosphatidylinositol-3,4,5-trisphosphate 3-phosphatase and dual-specificity protein phosphatase PTEN: PHYSODRAFT_294767, PHYSODRAFT_319997.
* Phosphatidylinositol-3,4,5-trisphosphate => 1-Phosphatidyl-1D-myo-inositol 3,4-bisphosphate. Phosphatidylinositol-3,4,5-trisphosphate + H2O <=> 1-Phosphatidyl-1D-myo-inositol 3,4-bisphosphate + Orthophosphate (R09827, EC 3.1.3.36). Catalysed by inositol polyphosphate 5-phosphatase INPP5B/F: PHYSODRAFT_563526; inositol polyphosphate 5-phosphatase INPP5E: PHYSODRAFT_501116.
* 1-Phosphatidyl-1D-myo-inositol 4-phosphate => 1-Phosphatidyl-D-myo-inositol. 1-Phosphatidyl-1D-myo-inositol 4-phosphate + H2O <=> 1-Phosphatidyl-D-myo-inositol + Orthophosphate (R11680, EC 3.1.3.-). Catalysed by phosphatidylinositol 4-phosphatase: PHYSODRAFT_497752, PHYSODRAFT_565275.
* 1-Phosphatidyl-D-myo-inositol => 1-Phosphatidyl-1D-myo-inositol 5-phosphate. ATP + 1-Phosphatidyl-D-myo-inositol <=> ADP + 1-Phosphatidyl-1D-myo-inositol 5-phosphate (R10951, EC 2.7.1.150). Catalysed by 1-phosphatidylinositol-3-phosphate 5-kinase: PHYSODRAFT_295941, PHYSODRAFT_354082, PHYSODRAFT_507116.

[Other genes on the map]
* PHYSODRAFT_257137: hypothetical protein [K02183]
* PHYSODRAFT_292780: hypothetical protein [K02183]
* PHYSODRAFT_313210: hypothetical protein [K02183]
* PHYSODRAFT_353690: hypothetical protein [K02183]
* PHYSODRAFT_519275: hypothetical protein [K02183]
* PHYSODRAFT_521567: hypothetical protein [K02183]
